Thiamine metabolism - Cupriavidus cauae
KEGG pathway ccax00730
Organism: Cupriavidus cauae (Prokaryotes > Bacteria > Betaproteobacteria > Cupriavidus)
Projected from a reference pathway through KEGG orthologs, so not all of it need apply to this organism.
Class: Metabolism > Metabolism of cofactors and vitamins

Thiamine biosynthesis, prokaryotes, AIR (+ DXP/glycine) => TMP/TPP (module M00895, partly present)
Step 1: Sulfur-carrier protein => Adenylyl-[sulfur-carrier protein]. Reaction R07459. No gene is listed for this step.
Step 2: Adenylyl-[sulfur-carrier protein] => Thiocarboxy-[sulfur-carrier protein]. Reaction R07461. No gene is listed for this step.
Step 3: New starting compound: Glycine => Iminoglycine. Glycine + Oxygen <=> Iminoglycine + Hydrogen peroxide (R07463, EC 1.4.3.19). Catalysed by glycine oxidase: KZ686_04700.
Step 4: 1-Deoxy-D-xylulose 5-phosphate + Iminoglycine + Thiocarboxy-[sulfur-carrier protein] => 2-[(2R,5Z)-2-Carboxy-4-methylthiazol-5(2H)-ylidene]ethyl phosphate. 1-Deoxy-D-xylulose 5-phosphate + Iminoglycine + Thiocarboxy-[sulfur-carrier protein] <=> 2-[(2R,5Z)-2-Carboxy-4-methylthiazol-5(2H)-ylidene]ethyl phosphate + Sulfur-carrier protein + 2 H2O (R10247, EC 2.8.1.10). Catalysed by thiazole synthase: KZ686_04710.
Step 5: 2-[(2R,5Z)-2-Carboxy-4-methylthiazol-5(2H)-ylidene]ethyl phosphate => 2-(2-Carboxy-4-methylthiazol-5-yl)ethyl phosphate. Reaction R09977. No gene is listed for this step.
Step 6: New starting compound: Aminoimidazole ribotide => 4-Amino-2-methyl-5-(phosphooxymethyl)pyrimidine. Aminoimidazole ribotide + S-Adenosyl-L-methionine <=> 4-Amino-2-methyl-5-(phosphooxymethyl)pyrimidine + 5'-Deoxyadenosine + L-Methionine + Formate + CO (R03472, EC 4.1.99.17). Catalysed by phosphomethylpyrimidine synthase: thiC (KZ686_04695).
Step 7: 4-Amino-2-methyl-5-(phosphooxymethyl)pyrimidine => 4-Amino-5-hydroxymethyl-2-methylpyrimidine diphosphate. ATP + 4-Amino-2-methyl-5-(phosphooxymethyl)pyrimidine <=> ADP + 4-Amino-5-hydroxymethyl-2-methylpyrimidine diphosphate (R04509, EC 2.7.4.7). Catalysed by hydroxymethylpyrimidine/phosphomethylpyrimidine kinase: thiD (KZ686_04765).
Step 8: 4-Amino-5-hydroxymethyl-2-methylpyrimidine diphosphate + 2-(2-Carboxy-4-methylthiazol-5-yl)ethyl phosphate => Thiamin monophosphate. 4-Amino-5-hydroxymethyl-2-methylpyrimidine diphosphate + 2-(2-Carboxy-4-methylthiazol-5-yl)ethyl phosphate <=> Thiamin monophosphate + Diphosphate + CO2 (R10712, EC 2.5.1.3). Catalysed by thiamine-phosphate pyrophosphorylase: KZ686_04715.
Step 9: Thiamin monophosphate => Thiamin diphosphate. ATP + Thiamin monophosphate <=> ADP + Thiamin diphosphate (R00617, EC 2.7.4.16). Catalysed by thiamine-monophosphate kinase: thiL (KZ686_00990).

Thiamine salvage pathway, HMP/HET => TMP (module M00899, partly present)
Step 1: 5-(2-Hydroxyethyl)-4-methylthiazole => 4-Methyl-5-(2-phosphooxyethyl)thiazole. Reaction R04448. No gene is listed for this step.
Step 2: New starting compound: 4-Amino-5-hydroxymethyl-2-methylpyrimidine => 4-Amino-2-methyl-5-(phosphooxymethyl)pyrimidine. ATP + 4-Amino-5-hydroxymethyl-2-methylpyrimidine <=> ADP + 4-Amino-2-methyl-5-(phosphooxymethyl)pyrimidine (R03471, EC 2.7.1.49). Catalysed by hydroxymethylpyrimidine/phosphomethylpyrimidine kinase: thiD.
Step 3: 4-Amino-2-methyl-5-(phosphooxymethyl)pyrimidine => 4-Amino-5-hydroxymethyl-2-methylpyrimidine diphosphate. Reaction R04509 (thiD), as in step 7 of module M00895.
Step 4: 4-Amino-5-hydroxymethyl-2-methylpyrimidine diphosphate + 4-Methyl-5-(2-phosphooxyethyl)thiazole => Thiamin monophosphate. 4-Amino-5-hydroxymethyl-2-methylpyrimidine diphosphate + 4-Methyl-5-(2-phosphooxyethyl)thiazole <=> Diphosphate + Thiamin monophosphate (R03223, EC 2.5.1.3). Catalysed by thiamine-phosphate pyrophosphorylase: KZ686_04715.

Further reactions
  Thiamin monophosphate => Thiamine. Thiamin monophosphate + H2O <=> Thiamine + Orthophosphate (R02135, EC 3.1.3.100). Catalysed by ribosome biogenesis GTPase / thiamine phosphate phosphatase: rsgA (KZ686_14450).
  Thiamin diphosphate => Thiamin monophosphate. Thiamin diphosphate + H2O <=> Thiamin monophosphate + Orthophosphate (R00615, EC 3.6.1.-). Catalysed by ribosome biogenesis GTPase / thiamine phosphate phosphatase: rsgA.
  Thiamin diphosphate => Thiamin triphosphate. Thiamin diphosphate + ADP <=> Thiamin triphosphate + AMP (R11319, EC 2.7.4.3). Catalysed by adenylate kinase: adk (KZ686_15125).
  D-Glyceraldehyde 3-phosphate + Pyruvate => 1-Deoxy-D-xylulose 5-phosphate. Pyruvate + D-Glyceraldehyde 3-phosphate <=> 1-Deoxy-D-xylulose 5-phosphate + CO2 (R05636, EC 2.2.1.7). Catalysed by 1-deoxy-D-xylulose-5-phosphate synthase: dxs (KZ686_14575).
  [Enzyme]-cysteine + L-Cysteine => [Enzyme]-S-sulfanylcysteine. [Enzyme]-cysteine + L-Cysteine <=> [Enzyme]-S-sulfanylcysteine + L-Alanine (R07460, EC 2.8.1.7). Catalysed by cysteine desulfurase: KZ686_09075.
